FMN biosynthesis in Blautia wexlerae

Class: Cofactor biosynthesis. Proteins placed by automatic annotation (unreviewed entries).

Sub-pathway: FMN from riboflavin (ATP route)
Step 1 of 1: riboflavin kinase (EC 2.7.1.26); FAD synthase (EC 2.7.7.2). Genes: ribF (BWLFYP14_00439, A0A564WKY2)
  riboflavin + ATP = FMN + ADP + H(+) [RHEA:14357]
  FMN + ATP + H(+) = FAD + diphosphate [RHEA:17237]
